Organism: Mongoliitalea lutea. Proteins placed by automatic annotation (unreviewed entries).

Member: 6-carboxytetrahydropterin synthase (EC 4.1.2.50). Genes: ygcM (GCM10008106_05950, A0A8J3CW38), GCM10008106_15840 (A0A8J3CWA3)
  7,8-dihydroneopterin 3'-triphosphate + H2O = 6-carboxy-5,6,7,8-tetrahydropterin + triphosphate + acetaldehyde + 2 H(+) [RHEA:27966]
Member: 7-carboxy-7-deazaguanine synthase (EC 4.3.99.3). Genes: queE (GCM10008106_15930, A0A8J3G519)
  6-carboxy-5,6,7,8-tetrahydropterin + H(+) = 7-carboxy-7-carbaguanine + NH4(+) [RHEA:27974]

Pathway: 7-cyano-7-deazaguanine biosynthesis (purine metabolism) in Mongoliitalea lutea.
